Clusters of the STRING functional association network
Organism: Hafnia alvei

Polyprenyl synthetase, and Exodeoxyribonuclease VII complex: xseA, ANC39653.1, idi, ANC41061.1, xseB
Menaquinone metabolic process: menF, menD, menH, menB, menC, ANC41390.1
Mixed, incl. Fatty acid biosynthetic process, and acetyl-CoA metabolic process: ANC39026.1, ANC39027.1, ANC39028.1, ANC39029.1, ANC39030.1, ANC39031.1, mdcC, mdcB, ANC39034.1, ANC39172.1, ANC39173.1, ANC39175.1, ANC39748.1, padC, dpiA, dpiB, ANC39803.1, citD, citE, ANC39806.1, ANC39807.1, citG, citT, birA, murB, ANC39871.1, accC, accB, fabZ, accA, fabB, accD, fabH, ANC41577.1, fabG, acpP, ANC41580.1, ANC41581.1, mltG, ANC41585.1, ANC42015.1, fabI, fabA
Fatty acid biosynthesis, and Phosphopantetheine: ANC39027.1, ANC39172.1, ANC39173.1, ANC39175.1, birA, murB, ANC39871.1, accC, accB, fabZ, accA, fabB, accD, fabH, ANC41577.1, fabG, acpP, ANC41580.1, ANC41581.1, mltG, ANC41585.1, ANC42015.1, fabI, fabA
Fatty acid biosynthesis: ANC39027.1, ANC39172.1, ANC39173.1, ANC39175.1, accC, accB, fabZ, accA, fabB, accD, fabH, ANC41577.1, fabG, acpP, ANC41580.1, fabI, fabA
Fatty acid synthase activity: ANC39172.1, ANC39175.1, fabZ, fabB, fabH, ANC41577.1, fabG, ANC41580.1, fabI, fabA
3-oxoacyl-[acyl-carrier-protein] synthase activity, and Acyl transferase: ANC39175.1, fabB, fabH, ANC41577.1, fabG
Mixed, incl. acyl-CoA metabolic process, and Triphosphoribosyl-dephospho-CoA protein: ANC39026.1, ANC39028.1, ANC39029.1, ANC39030.1, ANC39031.1, mdcC, mdcB, ANC39034.1, ANC39748.1, padC, dpiA, dpiB, ANC39803.1, citD, citE, ANC39806.1, ANC39807.1, citG, citT
Mixed, incl. CoA carboxylase activity, and Triphosphoribosyl-dephospho-CoA protein: ANC39028.1, ANC39030.1, ANC39031.1, mdcC, mdcB, ANC39034.1
acetyl-CoA metabolic process, and Triphosphoribosyl-dephospho-CoA protein: ANC39803.1, citD, citE, ANC39806.1, ANC39807.1, citG
Glycerophospholipid metabolism, and Glycerolipid metabolism: lplT, aas, plsY, psd, gldA, ANC39733.1, ANC39734.1, ANC39735.1, yqhD, dgkA, plsB, ANC39830.1, ANC42657.1, ANC39931.1, glpF, glpK, gpsA, ANC40294.1, ugpQ, glpD, glpQ, ANC40557.1, glpB, glpC, pssA, ANC40938.1, ANC42738.1, ANC41105.1, ANC41254.1, ANC41565.1, plsX, ANC41588.1, cls, pgsA, mgsA
Glycerolipid metabolism, and Glycerophospholipid metabolism: plsY, gldA, ANC39733.1, ANC39734.1, ANC39735.1, yqhD, dgkA, plsB, ANC39830.1, ANC42657.1, glpF, glpK, gpsA, ANC40294.1, ugpQ, glpD, glpQ, ANC40557.1, glpB, glpC, ANC41105.1, ANC41565.1, plsX, mgsA
Glycerophospholipid metabolism: plsY, dgkA, plsB, ANC39830.1, glpF, glpK, gpsA, ANC40294.1, ugpQ, glpD, glpQ, ANC40557.1, glpB, glpC, ANC41105.1, plsX
Alditol phosphate metabolic process, and Phospholipid biosynthesis: plsY, plsB, ANC39830.1, glpF, glpK, gpsA, glpD, ANC40557.1, glpB, glpC, plsX
Alditol phosphate metabolic process, and CDP-diacylglycerol biosynthetic process: plsB, ANC39830.1, gpsA, ANC40557.1, glpB, glpC
Mixed, incl. Ribosomal protein L31, and Elongation factor P, C-terminal: rpsU, efp, rpmE, rpmH, rpsT
Glycerol metabolic process: gldA, ANC39733.1, ANC39734.1, ANC39735.1, ANC41565.1
Phosphatidylglycerol metabolic process, and Zymogen: lplT, aas, psd, ANC39931.1, pssA, ANC40938.1, ANC42738.1, ANC41254.1, ANC41588.1, cls, pgsA
Phosphatidylglycerol metabolic process: ANC40938.1, ANC42738.1, ANC41254.1, ANC41588.1, cls, pgsA
Mixed, incl. Zymogen, and Lipid transport: lplT, aas, psd, ANC39931.1, pssA
Mixed, incl. Ubiquinone metabolic process, and TAT protein transport complex: ubiF, tatE, ANC39287.1, ratA, ANC39394.1, ANC39412.1, ANC39413.1, ANC39495.1, ANC39496.1, ANC39497.1, ANC39498.1, zapA, ANC39500.1, ANC39563.1, cca, orn, ubiA, ubiC, ftsP, ubiD, tatD, tatC, tatB, tatA, ubiB, ANC39887.1, ubiE, ANC39889.1, ANC39890.1, y3957, sspA, ANC40698.1, ANC41067.1, ubiX, ANC41382.1, ubiG, yciI
Ubiquinone metabolic process, and TAT protein transport complex: ubiF, tatE, ANC39495.1, ANC39496.1, ANC39497.1, ANC39498.1, zapA, ANC39500.1, ubiA, ubiC, ftsP, ubiD, tatD, tatC, tatB, tatA, ubiB, ANC39887.1, ubiE, ANC39889.1, ANC39890.1, ubiX, ANC41382.1, ubiG, yciI
Ubiquinone metabolic process: ubiF, ANC39495.1, ANC39496.1, ubiA, ubiC, ubiD, ubiB, ANC39887.1, ubiE, ubiX, ANC41382.1, ubiG
Ubiquinone biosynthesis complex, and Ubiquinone biosynthesis: ubiF, ANC39495.1, ANC39496.1, ubiB, ANC39887.1, ubiE, ubiG
3-octaprenyl-4-hydroxybenzoate carboxy-lyase, and Prenyltransferase activity: ubiA, ubiC, ubiD, ubiX, ANC41382.1
TAT protein transport complex: tatE, tatD, tatC, tatB, tatA
Mostly uncharacterized, incl. OsmC/Ohr family, and Oligoribonuclease: ANC39287.1, ratA, ANC39394.1, ANC39412.1, ANC39413.1, ANC39563.1, cca, orn, y3957, sspA, ANC40698.1, ANC41067.1
Mixed, incl. Oligoribonuclease, and tRNA 3-end processing: ANC39287.1, ratA, cca, orn, sspA, ANC40698.1
Mixed, incl. Cell septum assembly, and tRNA processing: zipA, cysZ, yohC, dgt, mtnN, ANC39336.1, luxS, ANC39482.1, ANC39483.1, ygfZ, ANC39833.1, ANC39835.1, rsd, trmA, ANC40903.1, ANC40904.1, ANC40905.1, ANC41291.1, hflD, ANC41758.1, ANC41759.1, ANC41797.1, ANC41798.1, rnt, ANC42187.1, ANC42210.1, ANC42211.1, ANC42212.1, minC, minD, minE, ANC42244.1, cmoA, cmoB
Mostly uncharacterized, incl. Cell septum assembly, and Purine-containing compound catabolic process: zipA, cysZ, yohC, dgt, mtnN, ANC39336.1, luxS, ANC39482.1, ANC39483.1, ygfZ, ANC39833.1, ANC39835.1, rsd, trmA, ANC40903.1, ANC40904.1, ANC40905.1, ANC41291.1, hflD, ANC41797.1, ANC41798.1, rnt, ANC42187.1, ANC42210.1, ANC42211.1, ANC42212.1, minC, minD, minE
Mostly uncharacterized, incl. Cell septum assembly, and Peptidase S49: zipA, cysZ, yohC, ANC39482.1, ANC39483.1, ygfZ, ANC39833.1, ANC39835.1, rsd, ANC41291.1, hflD, ANC41797.1, ANC41798.1, rnt, ANC42187.1, ANC42210.1, ANC42211.1, ANC42212.1, minC, minD, minE
Mostly uncharacterized, incl. Peptidase S49, and Uncharacterised protein family (UPF0227): yohC, ANC39482.1, ANC39483.1, ygfZ, ANC39833.1, ANC39835.1, rsd, ANC41291.1, ANC41797.1, ANC41798.1, ANC42187.1
Mixed, incl. Uncharacterised protein family (UPF0227), and Regulation of phosphorelay signal transduction system: yohC, ANC39833.1, ANC39835.1, rsd, ANC41291.1, ANC42187.1
Mixed, incl. Regulation of cell cycle, and Cell septum assembly: zipA, cysZ, hflD, rnt, ANC42210.1, ANC42211.1, ANC42212.1, minC, minD, minE
Regulation of cell cycle, and Putative zinc- or iron-chelating domain: ANC42210.1, ANC42211.1, minC, minD, minE
Mixed, incl. Sulfate transport, and Exonuclease domain in DNA-polymerase alpha and epsilon chain, ribonuclease T and other exonucleases: zipA, cysZ, hflD, rnt, ANC42212.1
Mixed, incl. Quorum sensing, and Glycine transporter: dgt, mtnN, ANC39336.1, luxS, trmA
tRNA wobble uridine modification, and L-tyrosine transmembrane transporter activity: ANC41758.1, ANC41759.1, ANC42244.1, cmoA, cmoB
Mixed, incl. Regulation of cellular pH, and PHP domain: ANC42609.1, ANC38875.1, rumA, ANC39398.1, ANC39519.1, ANC39716.1, ANC39718.1, ANC39719.1, ANC39720.1, ANC41064.1, ANC41065.1, yajQ, ANC41771.1, yciO, ANC41773.1, ANC41804.1, ANC41805.1, ANC42540.1
Mixed, incl. Regulation of cellular pH, and DJ-1/PfpI: ANC42609.1, ANC38875.1, ANC39398.1, ANC39716.1, ANC39718.1, ANC39719.1, ANC39720.1, ANC41064.1, ANC41065.1, yajQ, ANC41804.1, ANC41805.1
